# Taurine and hypotaurine metabolism - Tropicibacter oceani
KEGG pathway try00430
Organism: Tropicibacter oceani (Prokaryotes > Bacteria > Alphaproteobacteria > Tropicibacter)
Projected from a reference pathway through KEGG orthologs, so not all of it need apply to this organism.
Class: Metabolism > Metabolism of other amino acids

[Phosphate acetyltransferase-acetate kinase pathway, acetyl-CoA => acetate (module M00579, complete in this genome)]
Step 1: Acetyl-CoA <=> Acetyl phosphate. Acetyl-CoA + Orthophosphate <=> CoA + Acetyl phosphate (R00230, EC 2.3.1.8). Catalysed by phosphate acetyltransferase: QF118_02540.
Step 2: Acetyl phosphate <=> Acetate. ATP + Acetate <=> ADP + Acetyl phosphate (R00315, EC 2.7.2.1). Catalysed by acetate kinase: QF118_02535.

[Further reactions]
Sulfoacetaldehyde => Acetyl phosphate + Sulfite. Sulfoacetaldehyde + Orthophosphate <=> Acetyl phosphate + Sulfite (R05651, EC 2.3.3.15). Catalysed by sulfoacetaldehyde acetyltransferase: xsc (QF118_02545).
Taurine => 5-L-Glutamyl-taurine. (5-L-Glutamyl)-peptide + Taurine <=> Peptide + 5-L-Glutamyl-taurine (R01687, EC 2.3.2.2). Catalysed by gamma-glutamyltranspeptidase / glutathione hydrolase: QF118_00300.
Taurine + Pyruvate <=> Sulfoacetaldehyde + L-Alanine (R05652, EC 2.6.1.77). Catalysed by taurine-pyruvate aminotransferase: QF118_18805.
L-Alanine <=> Pyruvate. L-Alanine + NAD+ + H2O <=> Pyruvate + Ammonia + NADH + H+ (R00396, EC 1.4.1.1). Catalysed by alanine dehydrogenase: ald (QF118_18460).

[Modules complete in this genome]
Phosphate acetyltransferase-acetate kinase pathway, acetyl-CoA => acetate (M00579)
